A KEGG organism pathway
Organism: Synechococcus elongatus PCC 7942 = FACHB-805 (Prokaryotes > Bacteria > Cyanobacteriota > Synechococcus)
The steps and any description are KEGG's general ones. This genome's genes are matched to them by orthology.

Reaction sequence 1:
(1) Malonyl-[acyl-carrier protein] => Malonyl-[acp] methyl ester. S-Adenosyl-L-methionine + Malonyl-[acyl-carrier protein] <=> S-Adenosyl-L-homocysteine + Malonyl-[acp] methyl ester (R09543, EC 2.1.1.197). Catalysed by malonyl-CoA O-methyltransferase: Synpcc7942_0029.
(2) Malonyl-[acp] methyl ester => 3-Ketoglutaryl-[acp] methyl ester. Malonyl-[acp] methyl ester + Malonyl-[acyl-carrier protein] <=> 3-Ketoglutaryl-[acp] methyl ester + CO2 + Acyl-carrier protein (R10115, EC 2.3.1.179). Catalysed by 3-oxoacyl-[acyl-carrier-protein] synthase II: Synpcc7942_0537.
(3) 3-Ketoglutaryl-[acp] methyl ester => 3-Hydroxyglutaryl-[acp] methyl ester. 3-Ketoglutaryl-[acp] methyl ester + NADPH + H+ <=> 3-Hydroxyglutaryl-[acp] methyl ester + NADP+ (R10116, EC 1.1.1.100). Catalysed by 3-oxoacyl-[acyl-carrier protein] reductase: Synpcc7942_0684.
(4) 3-Hydroxyglutaryl-[acp] methyl ester => Enoylglutaryl-[acp] methyl ester. 3-Hydroxyglutaryl-[acp] methyl ester <=> Enoylglutaryl-[acp] methyl ester + H2O (R10117, EC 4.2.1.59). Catalysed by 3-hydroxyacyl-[acyl-carrier-protein] dehydratase: Synpcc7942_0930.
(5) Enoylglutaryl-[acp] methyl ester => Glutaryl-[acp] methyl ester. Enoylglutaryl-[acp] methyl ester + NADPH + H+ <=> Glutaryl-[acp] methyl ester + NADP+ (R10118, EC 1.3.1.10). Catalysed by enoyl-[acyl-carrier protein] reductase I: Synpcc7942_0126.
(6) Glutaryl-[acp] methyl ester => 3-Ketopimeloyl-[acp] methyl ester. Glutaryl-[acp] methyl ester + Malonyl-[acyl-carrier protein] <=> 3-Ketopimeloyl-[acp] methyl ester + CO2 + Acyl-carrier protein (R10119, EC 2.3.1.179). Catalysed by 3-oxoacyl-[acyl-carrier-protein] synthase II: Synpcc7942_0537.
(7) 3-Ketopimeloyl-[acp] methyl ester => 3-Hydroxypimeloyl-[acp] methyl ester. 3-Ketopimeloyl-[acp] methyl ester + NADPH + H+ <=> 3-Hydroxypimeloyl-[acp] methyl ester + NADP+ (R10120, EC 1.1.1.100). Catalysed by 3-oxoacyl-[acyl-carrier protein] reductase: Synpcc7942_0684.
(8) 3-Hydroxypimeloyl-[acp] methyl ester => Enoylpimeloyl-[acp] methyl ester. 3-Hydroxypimeloyl-[acp] methyl ester <=> Enoylpimeloyl-[acp] methyl ester + H2O (R10121, EC 4.2.1.59). Catalysed by 3-hydroxyacyl-[acyl-carrier-protein] dehydratase: Synpcc7942_0930.
(9) Enoylpimeloyl-[acp] methyl ester => Pimeloyl-[acyl-carrier protein] methyl ester. Enoylpimeloyl-[acp] methyl ester + NADPH + H+ <=> Pimeloyl-[acyl-carrier protein] methyl ester + NADP+ (R10122, EC 1.3.1.10). Catalysed by enoyl-[acyl-carrier protein] reductase I: Synpcc7942_0126.
(10) Pimeloyl-[acyl-carrier protein] methyl ester => Pimeloyl-[acyl-carrier protein]. Pimeloyl-[acyl-carrier protein] methyl ester + H2O <=> Pimeloyl-[acyl-carrier protein] + Methanol (R09725, EC 3.1.1.85). Catalysed by pimeloyl-[acyl-carrier protein] methyl ester esterase: Synpcc7942_0028.

Reaction sequence 2:
(1) Pimeloyl-[acyl-carrier protein] => 8-Amino-7-oxononanoate. Pimeloyl-[acyl-carrier protein] + L-Alanine <=> 8-Amino-7-oxononanoate + Acyl-carrier protein + CO2 (R10124, EC 2.3.1.47). Catalysed by 8-amino-7-oxononanoate synthase: Synpcc7942_0027.
(2) New starting compound: Pimeloyl-CoA => 8-Amino-7-oxononanoate. Pimeloyl-CoA + L-Alanine <=> 8-Amino-7-oxononanoate + CoA + CO2 (R03210, EC 2.3.1.47). Catalysed by 8-amino-7-oxononanoate synthase: Synpcc7942_0027.
(3) 8-Amino-7-oxononanoate => 7,8-Diaminononanoate. S-Adenosyl-L-methionine + 8-Amino-7-oxononanoate <=> S-Adenosyl-4-methylthio-2-oxobutanoate + 7,8-Diaminononanoate (R03231, EC 2.6.1.62). Catalysed by adenosylmethionine---8-amino-7-oxononanoate aminotransferase: Synpcc7942_0031.
(4) 7,8-Diaminononanoate => Dethiobiotin. ATP + 7,8-Diaminononanoate + CO2 <=> ADP + Orthophosphate + Dethiobiotin (R03182, EC 6.3.3.3). Catalysed by dethiobiotin synthetase: Synpcc7942_0030.
(5) Dethiobiotin => Biotin. Dethiobiotin + Sulfur donor + 2 S-Adenosyl-L-methionine + 2 e- + 2 H+ <=> Biotin + 2 L-Methionine + 2 5'-Deoxyadenosine (R01078, EC 2.8.1.6). Catalysed by biotin synthase: Synpcc7942_0419.

Further reactions:
* 8-Amino-7-(carboxyamino)nonanoate => Dethiobiotin. 8-Amino-7-(carboxyamino)nonanoate + ATP <=> Dethiobiotin + ADP + Orthophosphate (R12934, EC 6.3.3.3). Catalysed by dethiobiotin synthetase: Synpcc7942_0030.
* Biotin => Biotinyl-5'-AMP. ATP + Biotin <=> Diphosphate + Biotinyl-5'-AMP (R01074, EC 6.3.4.15). Catalysed by BirA family transcriptional regulator, biotin operon repressor / biotin---[acetyl-CoA-carboxylase] ligase: Synpcc7942_0345.
* Biotinyl-5'-AMP => Holo-[carboxylase]. Biotinyl-5'-AMP + Apo-[carboxylase] <=> AMP + Holo-[carboxylase] (R05145, EC 6.3.4.15). Catalysed by BirA family transcriptional regulator, biotin operon repressor / biotin---[acetyl-CoA-carboxylase] ligase: Synpcc7942_0345.

Compounds on the reference map, across all species:
L-Lysine; Urea; Biotin; 7,8-Diaminononanoate; Pimeloyl-CoA; 8-Amino-7-oxononanoate; Malonyl-[acyl-carrier protein]; Biotinyl-CoA; Dethiobiotin; Pimelate; Biocytin; Biotinyl-5'-AMP; Holo-[carboxylase]; Malonyl-[acp] methyl ester; Pimeloyl-[acyl-carrier protein]; Pimeloyl-[acyl-carrier protein] methyl ester; 3-Ketoglutaryl-[acp] methyl ester; 3-Hydroxyglutaryl-[acp] methyl ester; Enoylglutaryl-[acp] methyl ester; Glutaryl-[acp] methyl ester; 3-Ketopimeloyl-[acp] methyl ester; 3-Hydroxypimeloyl-[acp] methyl ester; Enoylpimeloyl-[acp] methyl ester; Bisnorbiotin; Tetranorbiotin; Biotin sulfoxide; Biotin sulfone; Long-chain acyl-[acyl-carrier protein]; 8-Amino-7-(carboxyamino)nonanoate

The pathway described above: Biotin metabolism - Synechococcus elongatus PCC 7942 = FACHB-805
KEGG pathway syf00780
Class: Metabolism > Metabolism of cofactors and vitamins

Biotin (vitamin H or vitamin B7) is the essential cofactor of biotin-dependent carboxylases, such as pyruvate carboxylase and acetyl-CoA carboxylase. Mammals cannot synthesize biotin, while in bacteria, fungi, and plants it is synthesized from pimelate thioester through different pathways. In E. coli and many organisms, pimelate thioester is derived from malonyl-ACP. The pathway starts with the methylation to malonyl-ACP methyl ester, followed by the fatty acid chain elongation cycle to form pimeloyl-ACP methyl ester, which is then demethylated to form pimeloyl-ACP. Pimeloyl-ACP is converted to biotin through the final four steps in the biotin bicyclic ring assembly, which are conserved among biotin-producing organisms. In B. subtilis, biotin is derived from pimeloyl-ACP formed by oxidative cleavage of long-chain acyl-ACPs. Some bacteria synthesize biotin from pimeloyl-CoA derived from pimelate. Biotin is covalently attached to biotin-dependent carboxylase by biotin protein ligase, also known as holocarboxylase synthase in mammals, to form an active holocarboxylase. After degradation of the biotinylated carboxylase into biocytin, it is further degraded by biotinidase to release free biotin, which is recycled in holocarboxylase synthesis. Biotin is catabolized by beta-oxidation of the valeric acid side chain or oxidation of sulfur in the heterocyclic ring.

Modules complete in this genome:
* Biotin biosynthesis, pimeloyl-ACP/CoA => biotin (M00123)
* Pimeloyl-ACP biosynthesis, BioC-BioH pathway, malonyl-ACP => pimeloyl-ACP (M00572)

Related pathways:
* Fatty acid biosynthesis; Lysine degradation
